Organism: Rattus norvegicus (translated from human by orthology)

Regulation collected from pathway and interaction resources:
Rnf180 inhibits [this gene product] [SIGNOR, SPIKE; PMID 18363970]
Foxp3 regulates transcription of [this gene product] [HTRIdb; PMID 20554955]
Binding partners, no direction known: A6HQV2 [HPRD, SPIKE, Wang; PMID 11238441]; A6K9B6 [HPRD, SPIKE, Wang; PMID 11238441]; Gli2 [HPRD, SPIKE, Wang; PMID 11238441]

Target: Zic2
Identifier: A0A0G2JWR6